Organism: Synechocystis PCC 6803, genome GCF_000009725.1 (Cyanobacteriota); 11 of 11 orthologous groups of one pathway present.

- MurA, UDP-N-acetylglucosamine enolpyruvyl transferase (COG0766; EC 2.5.1.7): SGL_RS13460 (WP_010873426.1, 438 aa)
- MurB, UDP-N-acetylmuramate dehydrogenase (COG0812; 1.3.1.98): SGL_RS17055 (WP_010874117.1, 317 aa)
- MurC, UDP-N-acetylmuramate-alanine ligase (COG0773; EC 6.3.2.8): SGL_RS17050 (WP_010874116.1, 505 aa)
- MurD, UDP-N-acetylmuramoylalanine-D-glutamate ligase (COG0771; EC 6.3.2.9): SGL_RS07755 (WP_010872343.1, 452 aa)
- MurE, UDP-N-acetylmuramyl tripeptide synthase (COG0769; EC 6.3.2.13): SGL_RS08660 (WP_010872519.1, 873 aa), SGL_RS11315 (WP_010873018.1, 459 aa), SGL_RS16625 (WP_010874039.1, 505 aa)
- MurF, UDP-N-acetylmuramyl pentapeptide synthase (COG0770; EC 6.3.2.10): SGL_RS10140 (WP_010872794.1, 454 aa)
- Rfe, UDP-N-acetylmuramyl pentapeptide phosphotransferase/UDP-N-acetylglucosamine-1-phosphate transferase (COG0472; EC 2.7.8.13): SGL_RS03890 (WP_010871595.1, 358 aa), SGL_RS16390 (WP_010873992.1, 365 aa)
- MurG, UDP-N-acetylglucosamine:LPS N-acetylglucosamine transferase (COG0707; EC 2.4.1.227): SGL_RS17830 (WP_020861913.1, 355 aa)
- MurI, Glutamate racemase (COG0796; EC 5.1.1.3): SGL_RS08125 (WP_010872415.1, 279 aa)
- DdlA, D-alanine-D-alanine ligase (COG1181; EC 6.3.2.4): SGL_RS07575 (WP_010872307.1, 354 aa), SGL_RS08660 (WP_010872519.1, 873 aa)
- Alr, Alanine racemase (COG0787; EC 5.1.1.1): SGL_RS15085 (WP_010873738.1, 400 aa)

Pathway or system: Mureine biosynthesis.
